Organism: Photorhabdus aegyptia. Proteins placed by automatic annotation (unreviewed entries).

Other members. Genes: BA1DRAFT_02951 (A0A022PHZ7)

Pathway: alginate biosynthesis (glycan biosynthesis) in Photorhabdus aegyptia.
